Ubiquinone biosynthesis in Zasmidium cellare ATCC 36951

Class: Cofactor biosynthesis. Proteins placed by automatic annotation (unreviewed entries).

Member: 2-methoxy-6-polyprenyl-1,4-benzoquinol methylase (EC 2.1.1.201). Genes: COQ5 (M409DRAFT_63610, A0A6A6D0T1)
  a 2-methoxy-6-(all-trans-polyprenyl)benzene-1,4-diol + S-adenosyl-L-methionine = a 5-methoxy-2-methyl-3-(all-trans-polyprenyl)benzene-1,4-diol + S-adenosyl-L-homocysteine + H(+) [RHEA:28286]
Member: 3-demethylubiquinol 3-O-methyltransferase (EC 2.1.1.64); polyprenyldihydroxybenzoate methyltransferase (EC 2.1.1.114). Genes: COQ3 (M409DRAFT_17971, A0A6A6D283)
  a 3-demethylubiquinol + S-adenosyl-L-methionine = a ubiquinol + S-adenosyl-L-homocysteine + H(+) [RHEA:44380]
  a 3-demethylubiquinone + S-adenosyl-L-methionine = a ubiquinone + S-adenosyl-L-homocysteine [RHEA:81215]
  a 3,4-dihydroxy-5-(all-trans-polyprenyl)benzoate + S-adenosyl-L-methionine = a 4-hydroxy-3-methoxy-5-(all-trans-polyprenyl)benzoate + S-adenosyl-L-homocysteine + H(+) [RHEA:44452]
Member: 4-hydroxybenzoate polyprenyltransferase (EC 2.5.1.39). Genes: M409DRAFT_27926 (A0A6A6C5J5)
  an all-trans-polyprenyl diphosphate + 4-hydroxybenzoate = a 4-hydroxy-3-(all-trans-polyprenyl)benzoate + diphosphate [RHEA:44504]
Member: 3-demethoxyubiquinol 3-hydroxylase (EC 1.14.99.60). Genes: COQ7 (M409DRAFT_64884, A0A6A6CSD9)
  a 5-methoxy-2-methyl-3-(all-trans-polyprenyl)benzene-1,4-diol + AH2 + O2 = a 3-demethylubiquinol + A + H2O [RHEA:50908]
Member: 4-hydroxy-3-methoxy-5-polyprenylbenzoate decarboxylase (EC 4.1.1.130). Genes: COQ4 (M409DRAFT_26467, A0A6A6C9W4)
  a 4-hydroxy-3-methoxy-5-(all-trans-polyprenyl)benzoate + H(+) = a 2-methoxy-6-(all-trans-polyprenyl)phenol + CO2 [RHEA:81179]
Member: 4-hydroxy-3-polyprenylbenzoate 5-hydroxylase (EC 1.14.15.45); 2-methoxy-6-polyprenylphenol 4-hydroxylase (EC 1.14.15.46). Genes: COQ6 (M409DRAFT_67920, A0A6A6CBL1)
  a 4-hydroxy-3-(all-trans-polyprenyl)benzoate + 2 reduced [2Fe-2S]-[ferredoxin] + O2 + 2 H(+) = a 3,4-dihydroxy-5-(all-trans-polyprenyl)benzoate + 2 oxidized [2Fe-2S]-[ferredoxin] + H2O [RHEA:81195]
  a 2-methoxy-6-(all-trans-polyprenyl)phenol + 2 reduced [2Fe-2S]-[ferredoxin] + O2 + 2 H(+) = a 2-methoxy-6-(all-trans-polyprenyl)benzene-1,4-diol + 2 oxidized [2Fe-2S]-[ferredoxin] + H2O [RHEA:81183]
Other members. Genes: M409DRAFT_16451 (A0A6A6D439)
